glyoxylate cycle

Organism: Volvox carteri
Source: VcarteriCyc enzyme list, placed on PMN pathways by enzyme name (computationally predicted pathway/genome database)

Reactions in order:
1. acetyl-CoA + H2O + oxaloacetate => citrate + coenzyme A + H+ (EC 2.3.3.3, 2.3.3.16, 2.3.3.1; CITSYN-RXN)
   enzyme: citrate synthase, encoded by Vocar.0014s0142, Vocar.0006s0313, Vocar.0006s0312
   follows step 6
2. citrate <=> cis-aconitate + H2O (EC 4.2.1.3; ACONITATEDEHYDR-RXN)
   enzyme: aconitase, encoded by Vocar.0001s0673
3. cis-aconitate + H2O <=> D-threo-isocitrate (EC 4.2.1.3; ACONITATEHYDR-RXN)
   enzyme: aconitase, encoded by Vocar.0001s0673
4. D-threo-isocitrate => glyoxylate + succinate (EC 4.1.3.1; ISOCIT-CLEAV-RXN)
   enzyme: isocitrate lyase, encoded by Vocar.0002s0037
5. acetyl-CoA + H2O + glyoxylate => H+ + (S)-malate + coenzyme A (EC 2.3.3.9; MALSYN-RXN)
   enzyme: malate synthase A, encoded by Vocar.0014s0003
6. (S)-malate + NAD+ <=> oxaloacetate + NADH + H+ (EC 1.1.1.37; MALATE-DEH-RXN)
   enzyme: malate dehydrogenase, encoded by Vocar.0038s0038, Vocar.0009s0119, Vocar.0023s0031, Vocar.0031s0114, Vocar.0054s0004, Vocar.0035s0097, Vocar.0002s0152

Genes (13): Vocar.0014s0142, Vocar.0006s0313, Vocar.0006s0312, Vocar.0001s0673, Vocar.0002s0037, Vocar.0014s0003, Vocar.0038s0038, Vocar.0009s0119, Vocar.0023s0031, Vocar.0031s0114, Vocar.0054s0004, Vocar.0035s0097, Vocar.0002s0152

Identifier: GLYOXYLATE-BYPASS
Synonyms: glyoxylate bypass; glyoxylate shunt
Pathway class: Generation of Precursor Metabolites and Energy
Part of: superpathway of glyoxylate cycle and fatty acid degradation
Linked pathways: acetyl-CoA -> pyruvate decarboxylation to acetyl CoA; succinate -> Biosynthesis
Evidence in the reference record: experimental

Summary (from the reference record of this pathway):
General Information: The glyoxylate cycle is involved primarily in the conversion of lipids into carbohydrates, which occurs in germinating oil seeds (for an overview, see superpathway of glyoxylate cycle and fatty acid degradation). This pathway is essentially a modified version of the TCA cycle (see TCA cycle II (plants and fungi)) that bypasses those steps in the cycle that lead to a loss of CO2. This pathway uses a two-step bypass (compared to the TCA cycle), which converts D-isocitrate to form succinate and (S)-malate via the formation of glyoxylate. The two enzymes responsible for this bypass are isocitrate lyase (EC 4.1.3.1) and malate synthase (EC 2.3.3.9).
